Pathway: Chloroalkane and chloroalkene degradation - Brachybacterium ginsengisoli
KEGG pathway bgg00625
Organism: Brachybacterium ginsengisoli (Prokaryotes > Bacteria > Actinomycetota > Brachybacterium)
Derived from the reference map by orthology, which does not show that the pathway is active here.
Class: Metabolism > Xenobiotics biodegradation and metabolism

Reactions:
  Formaldehyde => Formate. Formaldehyde + NAD+ + H2O <=> Formate + NADH + H+ (R00604, EC 1.2.1.46). Catalysed by glutathione-independent formaldehyde dehydrogenase: fdhA (CFK41_17635).
  Chloroacetaldehyde => Chloroacetic acid. Chloroacetaldehyde + NAD+ + H2O <=> Chloroacetic acid + NADH + H+ (R05286, EC 1.2.1.3). Catalysed by aldehyde dehydrogenase (NAD+): CFK41_15905.
  trans-3-Chloroallyl aldehyde => trans-3-Chloroacrylic acid. trans-3-Chloroallyl aldehyde + H2O <=> trans-3-Chloroacrylic acid + 2 H+ (R05237, EC 1.2.1.3). Catalysed by aldehyde dehydrogenase (NAD+): CFK41_15905.
  cis-3-Chloroallyl aldehyde => cis-3-Chloroacrylic acid. cis-3-Chloroallyl aldehyde + H2O <=> cis-3-Chloroacrylic acid + 2 H+ (R05238, EC 1.2.1.3). Catalysed by aldehyde dehydrogenase (NAD+): CFK41_15905.
